One subsystem of AGORA2 Paenibacillus phocaensis DSM 101777, a genome-scale metabolic model of Paenibacillus phocaensis DSM 101777, version 2.01: 13 reactions and 13 genes.
Reactions are grouped by the subsystem they have in other AGORA2 strains.

reaction | equation | compartment | EC | gene rule | PMID
adenylsuccinate lyase | N6-(1,2-Dicarboxyethyl)-AMP <-> AMP + Fumarate | cytoplasm | 4.3.2.2 | BN3795_RS24460 or BN3795_RS24460 | -
adenylosuccinate lyase | (S)-2-[5-Amino-1-(5-phospho-D-ribosyl)imidazole-4-carboxamido]succinate <-> 5-Amino-1-(5-Phospho-D-ribosyl)imidazole-4-carboxamide + Fumarate | cytoplasm | 4.3.2.2 | BN3795_RS24460 | -
Phosphoribosylaminoimidazolecarboxamide Formyltransferase | 10-Formyltetrahydrofolate + 5-Amino-1-(5-Phospho-D-ribosyl)imidazole-4-carboxamide <-> 5-Formamido-1-(5-phospho-D-ribosyl)imidazole-4-carboxamide + 5,6,7,8-Tetrahydrofolate | cytoplasm | 2.1.2.3 | BN3795_RS24420 | -
IMP Cyclohydrolase | H2O + IMP <-> 5-Formamido-1-(5-phospho-D-ribosyl)imidazole-4-carboxamide | cytoplasm | 2.1.2.3, 3.5.4.10 | BN3795_RS24420 | -
1-(5-Phosphoribosyl)-5-amino-4-imidazolecarboxamide:pyrophosphate phosphoribosyltransferase | 5-Amino-4-imidazolecarboxyamide + 5-Phospho-alpha-D-ribose 1-diphosphate -> 5-Amino-1-(5-Phospho-D-ribosyl)imidazole-4-carboxamide + H+ + Diphosphate | cytoplasm | - | BN3795_RS10400 | -
phosphoribosylaminoimidazole carboxylase (mutase rxn) | 5-amino-1-(5-phospho-D-ribosyl)imidazole-4-carboxylate <-> 5-phosphoribosyl-5-carboxyaminoimidazole | cytoplasm | 5.4.99.18 | BN3795_RS24470 | -
Glutamine Phosphoribosyldiphosphate Amidotransferase | L-glutamine + H2O + 5-Phospho-alpha-D-ribose 1-diphosphate -> L-glutamate + Diphosphate + 5-Phospho-beta-D-ribosylamine | cytoplasm | 2.4.2.14 | BN3795_RS24435 | -
phosphoribosylglycinamide synthetase | ATP + Glycine + 5-Phospho-beta-D-ribosylamine -> ADP + N1-(5-Phospho-D-ribosyl)glycinamide + H+ + phosphate | cytoplasm | 6.3.4.13 | BN3795_RS24415 | -
phosphoribosylglycinamide formyltransferase, irreversible | 10-Formyltetrahydrofolate + N1-(5-Phospho-D-ribosyl)glycinamide -> N2-Formyl-N1-(5-phospho-D-ribosyl)glycinamide + H+ + 5,6,7,8-Tetrahydrofolate | cytoplasm | 2.1.2.2 | BN3795_RS24425 | -
Phosphoribosylformylglycinamidine Synthase | ATP + N2-Formyl-N1-(5-phospho-D-ribosyl)glycinamide + L-glutamine + H2O -> ADP + 2-(Formamido)-N1-(5-phospho-D-ribosyl)acetamidine + L-glutamate + H+ + phosphate | cytoplasm | 6.3.5.3 | BN3795_RS24450 and BN3795_RS24445 and BN3795_RS24440 | -
phosphoribosylaminoimidazole synthase | ATP + 2-(Formamido)-N1-(5-phospho-D-ribosyl)acetamidine -> ADP + 5-amino-1-(5-phospho-D-ribosyl)imidazole + 2 H+ + phosphate | cytoplasm | 6.3.3.1 | BN3795_RS24430 | -
phosphoribosylaminoimidazole carboxylase | 5-amino-1-(5-phospho-D-ribosyl)imidazole + ATP + Bicarbonate -> 5-phosphoribosyl-5-carboxyaminoimidazole + ADP + H+ + phosphate | cytoplasm | 6.3.4.18 | BN3795_RS24465 | -
phosphoribosylaminoimidazolesuccinocarboxamide synthase | 5-amino-1-(5-phospho-D-ribosyl)imidazole-4-carboxylate + L-aspartate + ATP -> (S)-2-[5-Amino-1-(5-phospho-D-ribosyl)imidazole-4-carboxamido]succinate + ADP + H+ + phosphate | cytoplasm | 6.3.2.6 | BN3795_RS24455 | -

Genes: BN3795_RS24460, BN3795_RS10400, BN3795_RS24420, BN3795_RS24465, BN3795_RS24470, BN3795_RS24425, BN3795_RS24435, BN3795_RS24415, BN3795_RS24430, BN3795_RS24455, BN3795_RS24450, BN3795_RS24445, BN3795_RS24440

Subsystem: Purine synthesis